Methylglyoxal degradation in secondary endosymbiont of Ctenarytaina eucalypti

Class: Secondary metabolite metabolism. Proteins placed by automatic annotation (unreviewed entries).

Sub-pathway: (R)-lactate from methylglyoxal
Step 2 of 2: hydroxyacylglutathione hydrolase (EC 3.1.2.6). Genes: gloB (A359_01720, J3Z2Y5)
  an S-(2-hydroxyacyl)glutathione + H2O = a 2-hydroxy carboxylate + glutathione + H(+) [RHEA:21864]
